Organism: Gryllotalpicola protaetiae. Proteins placed by automatic annotation (unreviewed entries).

Sub-pathway: (R)-pantoate from 3-methyl-2-oxobutanoate
Step 1 of 2: 3-methyl-2-oxobutanoate hydroxymethyltransferase (EC 2.1.2.11). Genes: panB (D7I44_16915, A0A387BLJ5)
  (6R)-5,10-methylene-5,6,7,8-tetrahydrofolate + 3-methyl-2-oxobutanoate + H2O = 2-dehydropantoate + (6S)-5,6,7,8-tetrahydrofolate [RHEA:11824]
Step 2 of 2: 2-dehydropantoate 2-reductase (EC 1.1.1.169). Genes: D7I44_13725 (A0A387BKT5)
  (R)-pantoate + NADP(+) = 2-dehydropantoate + NADPH + H(+) [RHEA:16233]

Sub-pathway: (R)-pantothenate from (R)-pantoate and beta-alanine
Step 1 of 1: pantoate--beta-alanine ligase (AMP-forming) (EC 6.3.2.1). Genes: panC (D7I44_05925, A0A387BGR8)
  (R)-pantoate + beta-alanine + ATP = (R)-pantothenate + AMP + diphosphate + H(+) [RHEA:10912]

Pathway: (R)-pantothenate biosynthesis (cofactor biosynthesis) in Gryllotalpicola protaetiae.
